EMBL GEMs bacterium 2013Ark19i 2013Arg14: Membrane Lipid Metabolism
Organism: bacterium 2013Ark19i 2013Arg14
56 reactions and 18 genes.
The model file names no subsystems; reactions are grouped by the subsystem or pathway that their identifiers have in BiGG, VMH, KEGG or MetaCyc, so a group may be only a fragment of its pathway.

1. Acyl-CoA dehydrogenase (butanoyl-CoA), EC 1.3.99.3
   Butanoyl-CoA + Flavin adenine dinucleotide oxidized <=> Crotonoyl-CoA + Flavin adenine dinucleotide reduced  (cytosol)
   Genes: WP_092401850.1

2. 3-hydroxyacyl-CoA dehydratase (3-hydroxybutanoyl-CoA), EC 4.2.1.55
   (S)-3-Hydroxybutanoyl-CoA <=> Crotonoyl-CoA + H2O  (cytosol)
   Genes: WP_092401556.1 or WP_092401671.1

3. Acyl-CoA dehydrogenase (hexanoyl-CoA), EC 1.3.99.3
   Flavin adenine dinucleotide oxidized + Hexanoyl-CoA (n-C6:0CoA) <=> Flavin adenine dinucleotide reduced + Trans-Hex-2-enoyl-CoA  (cytosol)
   Genes: WP_092401850.1

4. 3-hydroxyacyl-CoA dehydratase (3-hydroxyhexanoyl-CoA), EC 4.2.1.74
   (S)-3-Hydroxyhexanoyl-CoA <=> H2O + Trans-Hex-2-enoyl-CoA  (cytosol)
   Genes: WP_092401556.1 or WP_092401671.1

5. Acyl-CoA dehydrogenase (octanoyl-CoA), EC 1.3.99.3
   Flavin adenine dinucleotide oxidized + Octanoyl-CoA (n-C8:0CoA) <=> Flavin adenine dinucleotide reduced + Trans-Oct-2-enoyl-CoA  (cytosol)
   Genes: WP_092401850.1

6. 3-hydroxyacyl-CoA dehydratase (3-hydroxyoctanoyl-CoA), EC 4.2.1.74
   (S)-3-Hydroxyoctanoyl-CoA <=> H2O + Trans-Oct-2-enoyl-CoA  (cytosol)
   Genes: WP_092401556.1 or WP_092401671.1

7. Acyl-CoA dehydrogenase (dodecanoyl-CoA), EC 1.3.99.3
   Dodecanoyl-CoA (n-C12:0CoA) + Flavin adenine dinucleotide oxidized => Trans-Dodec-2-enoyl-CoA + Flavin adenine dinucleotide reduced  (cytosol)
   Genes: WP_092401850.1

8. 3-hydroxyacyl-CoA dehydratase (3-hydroxydodecanoyl-CoA), EC 4.2.1.74
   (S)-3-Hydroxydodecanoyl-CoA <=> Trans-Dodec-2-enoyl-CoA + H2O  (cytosol)
   Genes: WP_092401556.1 or WP_092401671.1

9. Acyl-CoA dehydrogenase (tetradecanoyl-CoA), EC 1.3.99.3
   Flavin adenine dinucleotide oxidized + Tetradecanoyl-CoA (n-C14:0CoA) <=> Flavin adenine dinucleotide reduced + Trans-Tetradec-2-enoyl-CoA  (cytosol)
   Genes: WP_092401850.1

10. 3-cis-2-trans-enoyl-CoA isomerase, EC 5.3.3.8
   Tetradecenoyl-CoA (n-C14:1CoA) <=> Trans-Tetradec-2-enoyl-CoA  (cytosol)
   Genes: WP_092401671.1

11. 3-hydroxyacyl-CoA dehydratase (3-hydroxytetradecanoyl-CoA), EC 4.2.1.74
   (S)-3-Hydroxytetradecanoyl-CoA <=> H2O + Trans-Tetradec-2-enoyl-CoA  (cytosol)
   Genes: WP_092401556.1 or WP_092401671.1

12. Acyl-CoA dehydrogenase (octadecanoyl-CoA)
   Flavin adenine dinucleotide oxidized + Stearoyl-CoA (n-C18:0CoA) <=> Flavin adenine dinucleotide reduced + Trans-Octadec-2-enoyl-CoA  (cytosol)
   Genes: WP_092401850.1

13. 3-cis-2-trans-enoyl-CoA isomerase, EC 5.3.3.8
   Octadecenoyl-CoA (n-C18:1CoA) <=> Trans-Octadec-2-enoyl-CoA  (cytosol)
   Genes: WP_092401671.1

14. 3-hydroxyacyl-CoA dehydratase (3-hydroxyoctadecanoyl-CoA), EC 4.2.1.134
   (S)-3-Hydroxyoctadecanoyl-CoA <=> H2O + Trans-Octadec-2-enoyl-CoA  (cytosol)
   Genes: WP_092401671.1

15. 3-cis-2-trans-enoyl-CoA isomerase, EC 5.3.3.8
   Hexadecenoyl-CoA (n-C16:1CoA) <=> Trans-Hexadec-2-enoyl-CoA  (cytosol)
   Genes: WP_092401671.1

16. Acyl-CoA dehydrogenase (hexadecanoyl-CoA), EC 1.3.99.3
   Flavin adenine dinucleotide oxidized + Palmitoyl-CoA (n-C16:0CoA) <=> Flavin adenine dinucleotide reduced + Trans-Hexadec-2-enoyl-CoA  (cytosol)
   Genes: WP_092401850.1

17. 3-hydroxyacyl-CoA dehydratase (3-hydroxyhexadecanoyl-CoA), EC 4.2.1.74
   (S)-3-Hydroxyhexadecanoyl-CoA <=> H2O + Trans-Hexadec-2-enoyl-CoA  (cytosol)
   Genes: WP_092401556.1 or WP_092401671.1

18. Acetyl-CoA C-acetyltransferase, EC 2.3.1.9
   2 Acetyl-CoA <=> Acetoacetyl-CoA + Coenzyme A  (cytosol)
   Genes: WP_092401668.1 or WP_092402609.1

19. 3-hydroxyacyl-CoA dehydrogenase (acetoacetyl-CoA), EC 1.1.1.35
   Acetoacetyl-CoA + H+ + Nicotinamide adenine dinucleotide - reduced <=> (S)-3-Hydroxybutanoyl-CoA + Nicotinamide adenine dinucleotide  (cytosol)
   Genes: WP_092401671.1 or WP_092401680.1

20. 3-hydroxyacyl-CoA dehydrogenase (acetoacetyl-CoA), EC 1.1.1.35
   (S)-3-Hydroxybutanoyl-CoA + Nicotinamide adenine dinucleotide => Acetoacetyl-CoA + H+ + Nicotinamide adenine dinucleotide - reduced  (cytosol)
   Genes: WP_092401671.1

21. 3-ketoacyl-CoA thiolase, EC 2.3.1.9
   Acetoacetyl-CoA + Coenzyme A => 2 Acetyl-CoA  (cytosol)
   Genes: WP_092401668.1

22. Acetyl-CoA C-acyltransferase (butanoyl-CoA) (r), EC 2.3.1.9
   Acetyl-CoA + Butanoyl-CoA <=> 3-Oxohexanoyl-CoA + Coenzyme A  (cytosol)
   Genes: WP_092401668.1 or WP_092402609.1

23. 3-hydroxyacyl-CoA dehydrogenase (3-oxohexanoyl-CoA), EC 1.1.1.35
   3-Oxohexanoyl-CoA + H+ + Nicotinamide adenine dinucleotide - reduced <=> (S)-3-Hydroxyhexanoyl-CoA + Nicotinamide adenine dinucleotide  (cytosol)
   Genes: WP_092401671.1 or WP_092401680.1

24. 3-hydroxyacyl-CoA dehydrogenase (3-oxohexanoyl-CoA), EC 1.1.1.35
   (S)-3-Hydroxyhexanoyl-CoA + Nicotinamide adenine dinucleotide => 3-Oxohexanoyl-CoA + H+ + Nicotinamide adenine dinucleotide - reduced  (cytosol)
   Genes: WP_092401671.1

25. Acetyl-CoA C-acyltransferase (hexanoyl-CoA) (r), EC 2.3.1.9
   Acetyl-CoA + Hexanoyl-CoA (n-C6:0CoA) <=> 3-Oxooctanoyl-CoA + Coenzyme A  (cytosol)
   Genes: WP_092401668.1 or WP_092402609.1

26. 3-hydroxyacyl-CoA dehydrogenase (3-oxooctanoyl-CoA), EC 1.1.1.35
   3-Oxooctanoyl-CoA + H+ + Nicotinamide adenine dinucleotide - reduced <=> (S)-3-Hydroxyoctanoyl-CoA + Nicotinamide adenine dinucleotide  (cytosol)
   Genes: WP_092401671.1 or WP_092401680.1

27. 3-hydroxyacyl-CoA dehydrogenase (3-oxooctanoyl-CoA), EC 1.1.1.35
   (S)-3-Hydroxyoctanoyl-CoA + Nicotinamide adenine dinucleotide => 3-Oxooctanoyl-CoA + H+ + Nicotinamide adenine dinucleotide - reduced  (cytosol)
   Genes: WP_092401671.1

28. Acetyl-CoA C-acyltransferase (octanoyl-CoA) (r), EC 2.3.1.9
   Acetyl-CoA + Octanoyl-CoA (n-C8:0CoA) <=> 3-Oxodecanoyl-CoA + Coenzyme A  (cytosol)
   Genes: WP_092401668.1 or WP_092402609.1

29. 3-hydroxyacyl-CoA dehydrogenase (3-oxodecanoyl-CoA), EC 1.1.1.35
   3-Oxodecanoyl-CoA + H+ + Nicotinamide adenine dinucleotide - reduced <=> (S)-3-Hydroxydecanoyl-CoA + Nicotinamide adenine dinucleotide  (cytosol)
   Genes: WP_092401671.1 or WP_092401680.1

30. 3-hydroxyacyl-CoA dehydratase (3-hydroxydecanoyl-CoA), EC 4.2.1.74
   (S)-3-Hydroxydecanoyl-CoA <=> Trans-Dec-2-enoyl-CoA + H2O  (cytosol)
   Genes: WP_092401556.1 or WP_092401671.1

31. Acyl-CoA dehydrogenase (decanoyl-CoA), EC 1.3.99.3
   Decanoyl-CoA (n-C10:0CoA) + Flavin adenine dinucleotide oxidized <=> Trans-Dec-2-enoyl-CoA + Flavin adenine dinucleotide reduced  (cytosol)
   Genes: WP_092401850.1

32. 3-hydroxyacyl-CoA dehydrogenase (3-oxodecanoyl-CoA), EC 1.1.1.35
   (S)-3-Hydroxydecanoyl-CoA + Nicotinamide adenine dinucleotide => 3-Oxodecanoyl-CoA + H+ + Nicotinamide adenine dinucleotide - reduced  (cytosol)
   Genes: WP_092401671.1

33. Acetyl-CoA C-acyltransferase (dodecanoyl-CoA) (r), EC 2.3.1.9
   Acetyl-CoA + Dodecanoyl-CoA (n-C12:0CoA) <=> 3-Oxotetradecanoyl-CoA + Coenzyme A  (cytosol)
   Genes: WP_092401668.1 or WP_092402609.1

34. 3-hydroxyacyl-CoA dehydrogenase (3-oxotetradecanoyl-CoA), EC 1.1.1.35
   3-Oxotetradecanoyl-CoA + H+ + Nicotinamide adenine dinucleotide - reduced <=> (S)-3-Hydroxytetradecanoyl-CoA + Nicotinamide adenine dinucleotide  (cytosol)
   Genes: WP_092401671.1 or WP_092401680.1

35. 3-hydroxyacyl-CoA dehydrogenase (3-oxotetradecanoyl-CoA), EC 1.1.1.35
   (S)-3-Hydroxytetradecanoyl-CoA + Nicotinamide adenine dinucleotide => 3-Oxotetradecanoyl-CoA + H+ + Nicotinamide adenine dinucleotide - reduced  (cytosol)
   Genes: WP_092401671.1

36. Acetyl-CoA C-acyltransferase (tetradecanoyl-CoA) (r), EC 2.3.1.9
   Acetyl-CoA + Tetradecanoyl-CoA (n-C14:0CoA) <=> 3-Oxohexadecanoyl-CoA + Coenzyme A  (cytosol)
   Genes: WP_092401668.1 or WP_092402609.1

37. 3-hydroxyacyl-CoA dehydrogenase (3-oxohexadecanoyl-CoA), EC 1.1.1.35
   3-Oxohexadecanoyl-CoA + H+ + Nicotinamide adenine dinucleotide - reduced <=> (S)-3-Hydroxyhexadecanoyl-CoA + Nicotinamide adenine dinucleotide  (cytosol)
   Genes: WP_092401671.1 or WP_092401680.1

38. 3-hydroxyacyl-CoA dehydrogenase (3-oxohexadecanoyl-CoA), EC 1.1.1.35
   (S)-3-Hydroxyhexadecanoyl-CoA + Nicotinamide adenine dinucleotide => 3-Oxohexadecanoyl-CoA + H+ + Nicotinamide adenine dinucleotide - reduced  (cytosol)
   Genes: WP_092401671.1

39. Acetyl-CoA acyltransferase (hexadecanoyl-CoA), (r)
   3-Oxooctadecanoyl-CoA + Coenzyme A <=> Acetyl-CoA + Palmitoyl-CoA (n-C16:0CoA)  (cytosol)
   Genes: WP_092401668.1 or WP_092402609.1

40. Acetyl-CoA carboxylase, EC 6.4.1.2
   Acetyl-CoA + ATP + Bicarbonate => ADP + H+ + Malonyl-CoA + Phosphate  (cytosol)
   Genes: WP_092403145.1 and WP_092403298.1 and WP_092403320.1 and WP_092411149.1

41. Malonyl-CoA-ACP transacylase, EC 2.3.1.86
   Acyl carrier protein + Malonyl-CoA <=> Coenzyme A + Malonyl-[acyl-carrier protein]  (cytosol)
   Genes: WP_092402008.1 or (WP_092402002.1 and WP_092402008.1)

42. Fatty acid biosynthesis (n-C12:0)
   Acetoacetyl-ACP + 14 H+ + 4 Malonyl-[acyl-carrier protein] + 10 Nicotinamide adenine dinucleotide phosphate - reduced => 4 Acyl carrier protein + 4 CO2 + Dodecanoyl-ACP (n-C12:0ACP) + 5 H2O + 10 Nicotinamide adenine dinucleotide phosphate  (cytosol)
   Genes: WP_092400837.1 and WP_092401999.1 and WP_092402005.1 and WP_092402449.1

43. Acetyl-CoA ACP transacylase, EC 2.3.1.86
   Acyl carrier protein + Acetyl-CoA <=> Acetyl-ACP + Coenzyme A  (cytosol)
   Genes: WP_092401999.1 or WP_092402011.1 or (WP_092402002.1 and WP_092402011.1)

44. Beta-ketoacyl-ACP synthase, EC 2.3.1.86
   Acetyl-ACP + H+ + Malonyl-[acyl-carrier protein] => Acyl carrier protein + Acetoacetyl-ACP + CO2  (cytosol)
   Genes: WP_092401999.1 or WP_092402011.1

45. Fatty acid biosynthesis (n-C14:0)
   Acetoacetyl-ACP + 17 H+ + 5 Malonyl-[acyl-carrier protein] + 12 Nicotinamide adenine dinucleotide phosphate - reduced => 5 Acyl carrier protein + 5 CO2 + 6 H2O + Myristoyl-ACP (n-C14:0ACP) + 12 Nicotinamide adenine dinucleotide phosphate  (cytosol)
   Genes: WP_092400837.1 and WP_092401999.1 and WP_092402005.1 and WP_092402449.1

46. Fatty acid biosynthesis (n-C16:0)
   Acetoacetyl-ACP + 20 H+ + 6 Malonyl-[acyl-carrier protein] + 14 Nicotinamide adenine dinucleotide phosphate - reduced => 6 Acyl carrier protein + 6 CO2 + 7 H2O + 14 Nicotinamide adenine dinucleotide phosphate + Palmitoyl-ACP (n-C16:0ACP)  (cytosol)
   Genes: WP_092400837.1 and WP_092401999.1 and WP_092402005.1 and WP_092402449.1

47. 3-hydroxy-myristoyl-ACP synthesis
   Dodecanoyl-ACP (n-C12:0ACP) + 2 H+ + Malonyl-[acyl-carrier protein] + Nicotinamide adenine dinucleotide phosphate - reduced => (R)-3-Hydroxytetradecanoyl-[acyl-carrier protein] + Acyl carrier protein + CO2 + Nicotinamide adenine dinucleotide phosphate  (cytosol)
   Genes: WP_092401999.1 and WP_092402005.1

48. Beta-ketoacyl-ACP synthase (2), EC 2.3.1.180
   Acetyl-CoA + H+ + Malonyl-[acyl-carrier protein] => Acetoacetyl-ACP + CO2 + Coenzyme A  (cytosol)
   Genes: WP_092401999.1 or WP_092402011.1

49. Malonyl-ACP decarboxylase, EC 4.1.1.87
   H+ + Malonyl-[acyl-carrier protein] => Acetyl-ACP + CO2  (cytosol)
   Genes: WP_092401999.1 or WP_092402011.1

50. Acetyl-CoA C-acyltransferase (decanoyl-CoA) (r), EC 2.3.1.9
   3-Oxododecanoyl-CoA + Coenzyme A => Acetyl-CoA + Decanoyl-CoA (n-C10:0CoA)  (cytosol)
   Genes: WP_092401668.1 or WP_092402609.1

51. CDP-Diacylglycerol pyrophostatase (Ecoli)
   H2O + 0.02 CDPdiacylglycerol (E coli) => CMP + 2 H+ + 0.02 Phosphatidate (E.coli)  (cytosol)

52. CDP-Diacylglycerol synthetase (Ecoli)
   CTP + H+ + 0.02 Phosphatidate (E.coli) <=> Diphosphate + 0.02 CDPdiacylglycerol (E coli)  (cytosol)
   Genes: WP_092402441.1

53. 3-hydroxyacyl-CoA dehydrogenase (3-oxododecanoyl-CoA), EC 1.1.1.35
   3-Oxododecanoyl-CoA + H+ + Nicotinamide adenine dinucleotide - reduced <=> (S)-3-Hydroxydodecanoyl-CoA + Nicotinamide adenine dinucleotide  (cytosol)
   Genes: WP_092401671.1 or WP_092401680.1

54. 3-hydroxyacyl-CoA dehydrogenase (3-oxododecanoyl-CoA), EC 1.1.1.35
   (S)-3-Hydroxydodecanoyl-CoA + Nicotinamide adenine dinucleotide => 3-Oxododecanoyl-CoA + H+ + Nicotinamide adenine dinucleotide - reduced  (cytosol)
   Genes: WP_092401671.1

55. 3-hydroxyacyl-CoA dehydrogenase (3-oxooctadecanoyl-CoA), peroxisomal, EC 1.1.1.35
   3-Oxooctadecanoyl-CoA + H+ + Nicotinamide adenine dinucleotide - reduced <=> (S)-3-Hydroxyoctadecanoyl-CoA + Nicotinamide adenine dinucleotide  (cytosol)
   Genes: WP_092401671.1 or WP_092401680.1

56. 3-hydroxyacyl-CoA dehydrogenase (3-oxooctadecanoyl-CoA), EC 1.1.1.35
   (S)-3-Hydroxyoctadecanoyl-CoA + Nicotinamide adenine dinucleotide => 3-Oxooctadecanoyl-CoA + H+ + Nicotinamide adenine dinucleotide - reduced  (cytosol)
   Genes: WP_092401671.1